A KEGG organism pathway
Organism: Mycobacterium novum (Prokaryotes > Bacteria > Actinomycetota > Mycobacterium)
Derived from the reference map by orthology, which does not show that the pathway is active here.
Only part of this genome's gene assignments is listed here.

[Reactions]
- L-Methionine => S-Adenosyl-L-methionine. Orthophosphate + Diphosphate + S-Adenosyl-L-methionine <=> ATP + L-Methionine + H2O (R00177, EC 2.5.1.6). Catalysed by S-adenosylmethionine synthetase: metK (MNVM_37480).

Name of this pathway: Biosynthesis of various plant secondary metabolites - Mycobacterium novum
KEGG pathway mnm00999
Class: Metabolism > Biosynthesis of other secondary metabolites
